Glyoxylate cycle in Variovorax guangxiensis

Class: Carbohydrate metabolism. Proteins placed by automatic annotation (unreviewed entries).

Sub-pathway: (S)-malate from isocitrate
Step 2 of 2: malate synthase (EC 2.3.3.9). Genes: glcB (EAH82_18495, A0A502DHA4), glcB (GGD71_003844, A0A840FQB4)
  glyoxylate + acetyl-CoA + H2O = (S)-malate + CoA + H(+) [RHEA:18181]
